Gut microbiome atlas model msp_1037: Pentose phosphate pathway
Organism: unclassified Clostridiales 2 (metagenomic species pangenome msp_1037)
24 reactions.
The model file names no subsystems; reactions are grouped by the subsystem or pathway that their identifiers have in BiGG, VMH, KEGG or MetaCyc, so a group may be only a fragment of its pathway.

reaction | equation | compartment | EC | gene rule | PMID
rxn00772: ATP:D-ribose 5-phosphotransferase | ATP + D-Ribose => ADP + ribose-5-phosphate | cytosol | 2.7.1.15 | - | -
rxn00770: ATP:D-ribose-5-phosphate pyrophosphotransferase | ATP + ribose-5-phosphate => AMP + PRPP | cytosol | 2.7.6.1 | - | -
rxn00777: D-Ribose-5-phosphate ketol-isomerase | ribose-5-phosphate <=> D-Ribulose5-phosphate | cytosol | 5.3.1.6 | - | -
rxn01115: 6-Phospho-D-gluconate:NADP+ 2-oxidoreductase (decarboxylating) | NADP + 6-Phospho-D-gluconate <=> NADPH + CO2 + D-Ribulose5-phosphate | cytosol | 1.1.1.44 | - | -
rxn01116: D-Ribulose-5-phosphate 3-epimerase | D-Ribulose5-phosphate <=> D-Xylulose5-phosphate | cytosol | 5.1.3.1 | - | -
rxn01187: D-Xylulose 5-phosphate D-glyceraldehyde-3-phosphate-lyase | Phosphate + H+ + D-Xylulose5-phosphate => H2O + Glyceraldehyde3-phosphate + Acetylphosphate | cytosol | 4.1.2.9 | - | -
rxn00784: 2-Deoxy-D-ribose-5-phosphate acetaldehyde-lyase | deoxyribose-5-phosphate <=> Acetaldehyde + Glyceraldehyde3-phosphate | cytosol | 4.1.2.4 | - | -
rxn01200: Sedoheptulose-7-phosphate:D-glyceraldehyde-3-phosphate | Glyceraldehyde3-phosphate + Sedoheptulose7-phosphate => ribose-5-phosphate + D-Xylulose5-phosphate | cytosol | 2.2.1.1 | - | -
rxn00778: D-Ribose 1,5-phosphomutase | Ribose 1-phosphate <=> ribose-5-phosphate | cytosol | 5.4.2.2, 5.4.2.7 | - | -
rxn01333: Sedoheptulose-7-phosphate:D-glyceraldehyde-3-phosphate | Glyceraldehyde3-phosphate + Sedoheptulose7-phosphate <=> D-fructose-6-phosphate + D-Erythrose4-phosphate | cytosol | 2.2.1.2 | - | -
rxn03884: 2-dehydro-3-deoxy-D-gluconate-6-phosphate | 2-Keto-3-deoxy-6-phosphogluconate <=> Pyruvate + Glyceraldehyde3-phosphate | cytosol | 4.1.2.14 | - | -
rxn01108: beta-D-Glucose:NAD+ 1-oxoreductase | NAD + beta-D-Glucose <=> NADH + H+ + Gluconolactone | cytosol | 1.1.1.47 | - | -
rxn01107: D-Glucono-1,5-lactone lactonohydrolase | H2O + Gluconolactone => H+ + GLCN | cytosol | 3.1.1.17 | - | -
rxn01275: ATP:D-Gluconate 6-phosphotransferase | ATP + GLCN => ADP + 6-Phospho-D-gluconate | cytosol | 2.7.1.12 | - | -
rxn01109: beta-D-Glucose:NADP+ 1-oxoreductase | NADP + beta-D-Glucose <=> NADPH + H+ + Gluconolactone | cytosol | 1.1.1.47 | - | -
rxn01123: ATP:2-dehydro-3-deoxy-D-gluconate 6-phosphotransferase | ATP + 2-keto-3-deoxygluconate => ADP + 2-Keto-3-deoxy-6-phosphogluconate | cytosol | 2.7.1.45 | - | -
rxn01277: D-gluconate:NADP+ oxidoreductase | NADPH + H+ + 2-Dehydro-D-gluconate => NADP + GLCN | cytosol | 1.1.1.215 | - | -
rxn01975: beta-D-Glucose-6-phosphate:NADP+ 1-oxoreductase | NADP + beta-D-Glucose 6-phosphate <=> NADPH + H+ + 6-phospho-D-glucono-1-5-lactone | cytosol | 1.1.1.49 | - | -
rxn01476: 6-Phospho-D-glucono-1,5-lactone lactonohydrolase | H2O + 6-phospho-D-glucono-1-5-lactone => H+ + 6-Phospho-D-gluconate | cytosol | 3.1.1.31 | - | -
rxn01986: 2-Deoxy-D-ribose 1-phosphate 1,5-phosphomutase | deoxyribose-1-phosphate <=> deoxyribose-5-phosphate | cytosol | 5.4.2.7 | - | -
rxn01987: Deoxyribokinase | ADP + deoxyribose-5-phosphate <=> ATP + Thyminose | cytosol | 2.7.1.15 | - | -
rxn07122: D-glucose:ubiquinone oxidoreductase | D-Glucose + Q => Gluconolactone + QH2 | cytosol | 1.1.5.2 | - | -
rxn14108: glyceraldehyde ferredoxin oxidoreductase | H2O + D-Glyceraldehyde + Oxidizedferredoxin <=> H+ + Glycerate + Reducedferredoxin | cytosol | 1.2.7.5 | - | -
rxn08647: glycerate kinase | ATP + Glycerate => ADP + 2-Phospho-D-glycerate | cytosol | 2.7.1.31 | - | -